Wybutosine-tRNA(Phe) biosynthesis in Takifugu flavidus

Class: tRNA modification. Proteins placed by automatic annotation (unreviewed entries).

Member: tRNA 4-demethylwyosine synthase (AdoMet-dependent) (EC 4.1.3.44). Genes: D4764_12G0002240 (A0A5C6PAM8)
  N(1)-methylguanosine(37) in tRNA(Phe) + pyruvate + S-adenosyl-L-methionine = 4-demethylwyosine(37) in tRNA(Phe) + 5'-deoxyadenosine + L-methionine + CO2 + H2O [RHEA:36347]
Member: tRNA(Phe) 7-[(3-amino-3-carboxypropyl)-4-demethylwyosine(37)-N(4)]-methyltransferase (EC 2.1.1.282). Genes: D4764_15G0007520 (A0A5C6P2H0)
  4-demethyl-7-[(3S)-3-amino-3-carboxypropyl]wyosine(37) in tRNA(Phe) + S-adenosyl-L-methionine = 7-[(3S)-3-amino-3-carboxypropyl]wyosine(37) in tRNA(Phe) + S-adenosyl-L-homocysteine + H(+) [RHEA:36635]
Member: tRNA(Phe) {7-[3-amino-3-(methoxycarbonyl)propyl]wyosine(37)-N}-methoxycarbonyltransferase (EC 2.3.1.231); tRNA(Phe) [7-(3-amino-3-carboxypropyl)wyosine(37)-O]-methyltransferase (EC 2.1.1.290). Genes: D4764_01G0009840 (A0A5C6PQE0)
  7-[(3S)-(3-amino-3-methoxycarbonyl)propyl]wyosine(37) in tRNA(Phe) + S-adenosyl-L-methionine + CO2 = wybutosine(37) in tRNA(Phe) + S-adenosyl-L-homocysteine + 2 H(+) [RHEA:37119]
  7-[(3S)-3-amino-3-carboxypropyl]wyosine(37) in tRNA(Phe) + S-adenosyl-L-methionine = 7-[(3S)-(3-amino-3-methoxycarbonyl)propyl]wyosine(37) in tRNA(Phe) + S-adenosyl-L-homocysteine [RHEA:36903]
